Ascorbate and aldarate metabolism - Furfurilactobacillus rossiae
KEGG pathway lros00053
Organism: Furfurilactobacillus rossiae (Prokaryotes > Bacteria > Bacilli > Furfurilactobacillus)
The steps and any description are KEGG's general ones. This genome's genes are matched to them by orthology.
Only part of this genome's gene assignments is listed here.
Class: Metabolism > Carbohydrate metabolism

[Ascorbate degradation, ascorbate => D-xylulose-5P (module M00550, partly present)]
(1) Ascorbate => L-Ascorbate 6-phosphate. Protein N(pi)-phospho-L-histidine + Ascorbate <=> Protein histidine + L-Ascorbate 6-phosphate (R07671, EC 2.7.1.194). Catalysed by ascorbate PTS system EIIA or EIIAB component: LROSL1_0039, LROSL1_0258; ascorbate PTS system EIIB component: LROSL1_0040, LROSL1_0260; ascorbate PTS system EIIC component: LROSL1_0041, LROSL1_0259.
(2) L-Ascorbate 6-phosphate => 3-Dehydro-L-gulonate 6-phosphate. Reaction R07677.
(3) 3-Dehydro-L-gulonate 6-phosphate => L-Xylulose 5-phosphate. Reaction R07125.
(4) L-Xylulose 5-phosphate => L-Ribulose 5-phosphate. L-Ribulose 5-phosphate <=> L-Xylulose 5-phosphate (R03244, EC 5.1.3.22). Catalysed by L-ribulose-5-phosphate 3-epimerase: LROSL1_1516.
(5) L-Ribulose 5-phosphate <=> D-Xylulose 5-phosphate (R05850, EC 5.1.3.4). Catalysed by L-ribulose-5-phosphate 4-epimerase: LROSL1_0351, LROSL1_1515.

[Further reactions]
3-Dehydro-L-gulonate => 3-Dehydro-L-gulonate 6-phosphate. 3-Dehydro-L-gulonate + ATP <=> 3-Dehydro-L-gulonate 6-phosphate + ADP (R07127, EC 2.7.1.53). Catalysed by L-xylulokinase: LROSL1_1517.
